Glycolysis / Gluconeogenesis - Phaethon lepturus (White-tailed tropicbird)
KEGG pathway plet00010
Organism: Phaethon lepturus (White-tailed tropicbird) (Eukaryotes > Animals > Birds > other Neoaves)
The steps and any description are KEGG's general ones. This genome's genes are matched to them by orthology.
Class: Metabolism > Carbohydrate metabolism

Glycolysis is the process of converting glucose into pyruvate and generating small amounts of ATP (energy) and NADH (reducing power). It is a central pathway that produces important precursor metabolites: six-carbon compounds of glucose-6P and fructose-6P and three-carbon compounds of glycerone-P, glyceraldehyde-3P, glycerate-3P, phosphoenolpyruvate, and pyruvate. Acetyl-CoA, another important precursor metabolite, is produced by oxidative decarboxylation of pyruvate. When the enzyme genes of this pathway are examined in completely sequenced genomes, the reaction steps of three-carbon compounds from glycerone-P to pyruvate form a conserved core module, which is found in almost all organisms and which sometimes contains operon structures in bacterial genomes. Gluconeogenesis is a synthesis pathway of glucose from noncarbohydrate precursors. It is essentially a reversal of glycolysis with minor variations of alternative paths.

[Glycolysis (Embden-Meyerhof pathway), glucose => pyruvate (module M00001, complete in this genome)]
1. alpha-D-Glucose => alpha-D-Glucose 6-phosphate. ATP + alpha-D-Glucose <=> ADP + alpha-D-Glucose 6-phosphate (R01786, EC 2.7.1.1, 2.7.1.2). Catalysed by hexokinase: 104620301, HKDC1 (104621577), HK1 (104628395); glucokinase: GCK (104626588). Alternatively: alpha-D-Glucose + ADP <=> alpha-D-Glucose 6-phosphate + AMP (R09085, EC 2.7.1.147). Catalysed by ADP-dependent glucokinase: ADPGK (104626171).
2. alpha-D-Glucose 6-phosphate <=> D-Fructose 6-phosphate (R13199, EC 5.3.1.9). Catalysed by glucose-6-phosphate isomerase: GPI (104617239).
3. D-Fructose 6-phosphate => D-Fructose 1,6-bisphosphate. ATP + D-Fructose 6-phosphate <=> ADP + D-Fructose 1,6-bisphosphate (R00756, EC 2.7.1.11). Catalysed by 6-phosphofructokinase 1: PFKP (104618059).
4. D-Fructose 1,6-bisphosphate <=> Glycerone phosphate + D-Glyceraldehyde 3-phosphate (R01068, EC 4.1.2.13). Catalysed by fructose-bisphosphate aldolase, class I: 104621724, ALDOB (104628354).
5. Glycerone phosphate <=> D-Glyceraldehyde 3-phosphate. D-Glyceraldehyde 3-phosphate <=> Glycerone phosphate (R01015, EC 5.3.1.1). Catalysed by triosephosphate isomerase (TIM): TPI1 (104618977).
6. D-Glyceraldehyde 3-phosphate <=> 3-Phospho-D-glyceroyl phosphate. D-Glyceraldehyde 3-phosphate + Orthophosphate + NAD+ <=> 3-Phospho-D-glyceroyl phosphate + NADH + H+ (R01061, EC 1.2.1.12). Catalysed by glyceraldehyde 3-phosphate dehydrogenase (phosphorylating): GAPDH (104628802).
7. 3-Phospho-D-glyceroyl phosphate <=> 3-Phospho-D-glycerate. ATP + 3-Phospho-D-glycerate <=> ADP + 3-Phospho-D-glyceroyl phosphate (R01512, EC 2.7.2.3). Catalysed by phosphoglycerate kinase: PGK1 (104619009).
8. 3-Phospho-D-glycerate <=> 2-Phospho-D-glycerate. 2-Phospho-D-glycerate <=> 3-Phospho-D-glycerate (R01518, EC 5.4.2.11). Catalysed by 2,3-bisphosphoglycerate-dependent phosphoglycerate mutase: PGAM1 (104627218); bisphosphoglycerate/phosphoglycerate mutase: BPGM (104624741).
9. 2-Phospho-D-glycerate <=> Phosphoenolpyruvate. 2-Phospho-D-glycerate <=> Phosphoenolpyruvate + H2O (R00658, EC 4.2.1.11). Catalysed by enolase 1/2/3: 104624884, 104614742; enolase 4: ENO4 (104620324).
10. Phosphoenolpyruvate => Pyruvate. ATP + Pyruvate <=> ADP + Phosphoenolpyruvate (R00200, EC 2.7.1.40). Catalysed by pyruvate kinase: 104621084.

[Gluconeogenesis, oxaloacetate => fructose-6P (module M00003, complete in this genome)]
1. Oxaloacetate => Phosphoenolpyruvate. GTP + Oxaloacetate <=> GDP + Phosphoenolpyruvate + CO2 (R00431, EC 4.1.1.32). Catalysed by phosphoenolpyruvate carboxykinase (GTP): PCK1 (104622425). Alternatively: ITP + Oxaloacetate <=> IDP + Phosphoenolpyruvate + CO2 (R00726, EC 4.1.1.32). Catalysed by phosphoenolpyruvate carboxykinase (GTP): PCK1.
2. Phosphoenolpyruvate <=> 2-Phospho-D-glycerate. Reaction R00658 (104624884, 104614742, ENO4), as in step 9 of module M00001.
3. 2-Phospho-D-glycerate <=> 3-Phospho-D-glycerate. Reaction R01518 (PGAM1, BPGM), as in step 8 of module M00001.
4. 3-Phospho-D-glycerate <=> 3-Phospho-D-glyceroyl phosphate. Reaction R01512 (PGK1), as in step 7 of module M00001.
5. 3-Phospho-D-glyceroyl phosphate <=> D-Glyceraldehyde 3-phosphate. Reaction R01061 (GAPDH), as in step 6 of module M00001.
6. D-Glyceraldehyde 3-phosphate <=> Glycerone phosphate. Reaction R01015 (TPI1), as in step 5 of module M00001.
7. Glycerone phosphate + D-Glyceraldehyde 3-phosphate <=> D-Fructose 1,6-bisphosphate. Reaction R01068 (104621724, ALDOB), as in step 4 of module M00001.
8. D-Fructose 1,6-bisphosphate => D-Fructose 6-phosphate. D-Fructose 1,6-bisphosphate + H2O <=> D-Fructose 6-phosphate + Orthophosphate (R00762, EC 3.1.3.11). Catalysed by fructose-1,6-bisphosphatase I: 104628175, 104622679.

[Pyruvate oxidation, pyruvate => acetyl-CoA (module M00307, complete in this genome)]
1. Pyruvate + Thiamin diphosphate => 2-(alpha-Hydroxyethyl)thiamine diphosphate. Pyruvate + Thiamin diphosphate <=> 2-(alpha-Hydroxyethyl)thiamine diphosphate + CO2 (R00014, EC 1.2.4.1). Catalysed by pyruvate dehydrogenase E1 component subunit alpha: PDHA1 (104625106); pyruvate dehydrogenase E1 component subunit beta: PDHB (104626280).
2. 2-(alpha-Hydroxyethyl)thiamine diphosphate + Enzyme N6-(lipoyl)lysine <=> [Dihydrolipoyllysine-residue acetyltransferase] S-acetyldihydrolipoyllysine + Thiamin diphosphate (R03270, EC 1.2.4.1). Catalysed by pyruvate dehydrogenase E1 component subunit alpha: PDHA1; pyruvate dehydrogenase E1 component subunit beta: PDHB.
3. [Dihydrolipoyllysine-residue acetyltransferase] S-acetyldihydrolipoyllysine <=> Acetyl-CoA + Enzyme N6-(dihydrolipoyl)lysine. Acetyl-CoA + Enzyme N6-(dihydrolipoyl)lysine <=> CoA + [Dihydrolipoyllysine-residue acetyltransferase] S-acetyldihydrolipoyllysine (R02569, EC 2.3.1.12). Catalysed by pyruvate dehydrogenase E2 component (dihydrolipoyllysine-residue acetyltransferase): 104613945.
  Alternative to steps 1-3: Pyruvate => Acetyl-CoA. Pyruvate + CoA + NAD+ <=> Acetyl-CoA + CO2 + NADH + H+ (R00209, EC 1.2.1.104). Catalysed by pyruvate dehydrogenase E1 component subunit alpha: PDHA1; pyruvate dehydrogenase E1 component subunit beta: PDHB; dihydrolipoyl dehydrogenase: DLD (104625896); pyruvate dehydrogenase E2 component (dihydrolipoyllysine-residue acetyltransferase): 104613945.
4. Enzyme N6-(dihydrolipoyl)lysine <=> Enzyme N6-(lipoyl)lysine. Enzyme N6-(dihydrolipoyl)lysine + NAD+ <=> Enzyme N6-(lipoyl)lysine + NADH + H+ (R07618, EC 1.8.1.4). Catalysed by dihydrolipoyl dehydrogenase: DLD.

[Further reactions]
  alpha-D-Glucose <=> beta-D-Glucose (R01602, EC 5.1.3.3). Catalysed by aldose 1-epimerase: GALM (104624378).
  beta-D-Glucose => beta-D-Glucose 6-phosphate. ATP + beta-D-Glucose <=> ADP + beta-D-Glucose 6-phosphate (R01600, EC 2.7.1.1, 2.7.1.2). Catalysed by hexokinase: 104620301, HKDC1, HK1; glucokinase: GCK.
  beta-D-Glucose <=> beta-D-Glucose 6-phosphate. beta-D-Glucose + ADP <=> beta-D-Glucose 6-phosphate + AMP (R09086, EC 2.7.1.147). Catalysed by ADP-dependent glucokinase: ADPGK.
  alpha-D-Glucose 6-phosphate => alpha-D-Glucose. alpha-D-Glucose 6-phosphate + H2O <=> alpha-D-Glucose + Orthophosphate (R01788, EC 3.1.3.9). Catalysed by glucose-6-phosphatase: G6PC3 (104624105), G6PC2 (104615499), G6PC1 (104628715).
  alpha-D-Glucose 6-phosphate <=> beta-D-Glucose 6-phosphate (R02739, EC 5.3.1.9). Catalysed by glucose-6-phosphate isomerase: GPI.
  alpha-D-Glucose 6-phosphate <=> beta-D-Fructose 6-phosphate (R02740, EC 5.3.1.9). Catalysed by glucose-6-phosphate isomerase: GPI.
  3-Phospho-D-glyceroyl phosphate <=> 2,3-Bisphospho-D-glycerate (R01662, EC 5.4.2.4). Catalysed by bisphosphoglycerate/phosphoglycerate mutase: BPGM.
  2,3-Bisphospho-D-glycerate <=> 3-Phospho-D-glycerate. 2,3-Bisphospho-D-glycerate + Protein histidine <=> 3-Phospho-D-glycerate + Protein N(tau)-phospho-L-histidine (R01516, EC 5.4.2.11). Catalysed by bisphosphoglycerate/phosphoglycerate mutase: BPGM.
  2,3-Bisphospho-D-glycerate => 2-Phospho-D-glycerate. 2,3-Bisphospho-D-glycerate + H2O <=> 2-Phospho-D-glycerate + Orthophosphate (R09532, EC 3.1.3.80). Catalysed by multiple inositol-polyphosphate phosphatase / 2,3-bisphosphoglycerate 3-phosphatase: MINPP1 (104628481).
  Acetate => Acetyl-CoA. ATP + Acetate + CoA <=> AMP + Diphosphate + Acetyl-CoA (R00235, EC 6.2.1.1). Catalysed by acetyl-CoA synthetase: ACSS1 (104617134), ACSS2 (104617970), 104618279.
  Acetaldehyde <=> Acetate. Acetaldehyde + NAD+ + H2O <=> Acetate + NADH + H+ (R00710, EC 1.2.1.3). Catalysed by aldehyde dehydrogenase (NAD+): ALDH2 (104614415); aldehyde dehydrogenase family 9 member A1: ALDH9A1 (104627477).
  Acetaldehyde <=> Acetate. Acetaldehyde + NADP+ + H2O <=> Acetate + NADPH + H+ (R00711, EC 1.2.1.5). Catalysed by aldehyde dehydrogenase (NAD(P)+): 104627907, 104627908, 104619177.
  (S)-Lactate <=> Pyruvate. (S)-Lactate + NAD+ <=> Pyruvate + NADH + H+ (R00703, EC 1.1.1.27). Catalysed by L-lactate dehydrogenase: 104616657, 104615096.
  Ethanol <=> Acetaldehyde. Ethanol + NADP+ <=> Acetaldehyde + NADPH + H+ (R00746, EC 1.1.1.2). Catalysed by alcohol dehydrogenase (NADP+): AKR1A1 (104614646).
  Ethanol <=> Acetaldehyde. Ethanol + NAD+ <=> Acetaldehyde + NADH + H+ (R00754, EC 1.1.1.1). Catalysed by S-(hydroxymethyl)glutathione dehydrogenase / alcohol dehydrogenase: ADH5 (104623585); alcohol dehydrogenase 1/7: 104623007, 104623008.
  D-Glucose 1-phosphate <=> alpha-D-Glucose 6-phosphate (R00959, EC 5.4.2.2). Catalysed by phosphoglucomutase: PGM1 (104622877); phosphoglucomutase / phosphopentomutase: PGM2 (104621805).

[Compounds on the reference map, across all species]
Pyruvate; Acetyl-CoA; D-Glucose; Acetate; Oxaloacetate; Thiamin diphosphate; Phosphoenolpyruvate; Acetaldehyde; D-Fructose 6-phosphate; D-Glucose 1-phosphate; Glycerone phosphate; D-Glyceraldehyde 3-phosphate; (S)-Lactate; 3-Phospho-D-glycerate; beta-D-Glucose; 3-Phospho-D-glyceroyl phosphate; alpha-D-Glucose; D-Fructose 1,6-bisphosphate; Ethanol; 2-Phospho-D-glycerate; alpha-D-Glucose 6-phosphate; 2,3-Bisphospho-D-glycerate; beta-D-Glucose 6-phosphate; Salicin; 2-(alpha-Hydroxyethyl)thiamine diphosphate; Arbutin; Arbutin 6-phosphate; Salicin 6-phosphate; Enzyme N6-(lipoyl)lysine; Enzyme N6-(dihydrolipoyl)lysine; [Dihydrolipoyllysine-residue acetyltransferase] S-acetyldihydrolipoyllysine

[Modules complete in this genome]
  Glycolysis, core module involving three-carbon compounds (M00002)
  Gluconeogenesis, oxaloacetate => fructose-6P (M00003)
  Glycolysis (Embden-Meyerhof pathway), glucose => pyruvate (M00001)
  Pyruvate oxidation, pyruvate => acetyl-CoA (M00307)

[Related pathways]
  Citrate cycle (TCA cycle); Pentose phosphate pathway; Starch and sucrose metabolism; Pyruvate metabolism; Propanoate metabolism
